Organism: Legionella wadsworthii. Proteins placed by automatic annotation (unreviewed entries).

Sub-pathway: 5-phospho-alpha-D-ribose 1-diphosphate from D-ribose 5-phosphate (route I)
Step 1 of 1: ribose-phosphate diphosphokinase (EC 2.7.6.1). Genes: prs_1 (NCTC11532_00338, A0A378LQS8)
  D-ribose 5-phosphate + ATP = 5-phospho-alpha-D-ribose 1-diphosphate + AMP + H(+) [RHEA:15609]

Not placed at a step:
Member: phosphopentomutase (EC 5.4.2.7). Genes: deoB (NCTC11532_02253, A0A378LW80)
  alpha-D-ribose 1-phosphate = D-ribose 5-phosphate [RHEA:18793]
  2-deoxy-alpha-D-ribose 1-phosphate = 2-deoxy-D-ribose 5-phosphate [RHEA:27658]

Pathway: 5-phospho-alpha-D-ribose 1-diphosphate biosynthesis (metabolic intermediate biosynthesis) in Legionella wadsworthii.
